Alpha-ribazole biosynthesis in Nocardioides marinus

Class: Nucleoside biosynthesis. Proteins placed by automatic annotation (unreviewed entries).

Sub-pathway: alpha-ribazole from 5,6-dimethylbenzimidazole
Step 1 of 2: nicotinate-nucleotide--dimethylbenzimidazole phosphoribosyltransferase (EC 2.4.2.21). Genes: cobT (BKA05_001056, A0A7Y9YC91)
  5,6-dimethylbenzimidazole + nicotinate beta-D-ribonucleotide = alpha-ribazole 5'-phosphate + nicotinate + H(+) [RHEA:11196]
